Multi-process regulation > Rop-GTPase regulatory system > RopGEF guanine nucleotide exchange factor activities > exchange factor (SWAP70)
Setaria viridis, MapMan bin assignment (PLAZA 5.0)

Identifier: 27.4.3.3
Parent bin: Multi-process regulation > Rop-GTPase regulatory system > RopGEF guanine nucleotide exchange factor activities

Genes assigned to this bin (2):
- LOC117840273 (uncharacterized LOC117840273)
- LOC117845262 (uncharacterized LOC117845262)
